AGORA2 Anaerotruncus colihominis ERR1022453: Purine catabolism
Organism: Anaerotruncus colihominis ERR1022453
12 reactions and 17 genes.

- 5-amino-1-(5-phospho-D-ribosyl)imidazole-4-carboxylate + H+ → 5-amino-1-(5-phospho-D-ribosyl)imidazole + CO2 in the cytosol. 5aizc decarboxylase (EC 4.1.1.21), encoded by (unknown gene and ERR1022453.contigs.RAST.CDS.1795) or ERR1022453.contigs.RAST.CDS.1795.
- Adenosine + H2O + H+ → Inosine + Ammonium in the cytosol. Adenosine Deaminase (EC 3.5.4.4), encoded by ERR1022453.contigs.RAST.CDS.3762.
- Inosine + phosphate ⇌ Hypoxanthine + alpha-D-Ribose 1-phosphate in the cytosol. Purine-Nucleoside Phosphorylase (Inosine) (EC 2.4.2.1, 2.4.2.15), encoded by ERR1022453.contigs.RAST.CDS.2375.
- Deoxyinosine + phosphate ⇌ 2-Deoxy-D-ribose 1-phosphate + Hypoxanthine in the cytosol. Purine-Nucleoside Phosphorylase (Deoxyinosine) (EC 2.4.2.1, 2.4.2.4), encoded by ERR1022453.contigs.RAST.CDS.2375.
- 2-deoxyadenosine + phosphate ⇌ 2-Deoxy-D-ribose 1-phosphate + Adenine in the cytosol. Purine-Nucleoside Phosphorylase (Deoxyadenosine) (EC 2.4.2.1), encoded by ERR1022453.contigs.RAST.CDS.2375.
- Deoxyguanosine + phosphate ⇌ 2-Deoxy-D-ribose 1-phosphate + Guanine in the cytosol. Purine-Nucleoside Phosphorylase (Deoxyguanosine) (EC 2.4.2.1, 2.4.2.4), encoded by ERR1022453.contigs.RAST.CDS.2375.
- Guanine + H2O + H+ → Ammonium + Xanthine in the cytosol. Guanine Deaminase (EC 3.5.4.3), encoded by ERR1022453.contigs.RAST.CDS.1301.
- 5-Phospho-alpha-D-ribose 1-diphosphate + Xanthine → Diphosphate + Xanthosine 5-phosphate in the cytosol. xanthine phosphoribosyltransferase (EC 2.4.2.22, 2.4.2.8), encoded by ERR1022453.contigs.RAST.CDS.3807 or ERR1022453.contigs.RAST.CDS.4224.
- H2O + NAD+ + Xanthine → H+ + NADH + Urate in the cytosol. Xanthine:NAD+ Oxidoreductase (EC 1.17.1.4), encoded by (ERR1022453.contigs.RAST.CDS.1508 or ERR1022453.contigs.RAST.CDS.3733 or ERR1022453.contigs.RAST.CDS.1304) and (ERR1022453.contigs.RAST.CDS.472 or ERR1022453.contigs.RAST.CDS.3734 or ERR1022453.contigs.RAST.CDS.1305) and (ERR1022453.contigs.RAST.CDS.1506 or ERR1022453.contigs.RAST.CDS.472 or ERR1022453.contigs.RAST.CDS.3735 or ERR1022453.contigs.RAST.CDS.1303).
- Guanosine + phosphate ⇌ Guanine + alpha-D-Ribose 1-phosphate in the cytosol. Purine-Nucleoside Phosphorylase (Guanosine) (EC 2.4.2.1, 2.4.2.15), encoded by ERR1022453.contigs.RAST.CDS.2375.
- Adenosine + H2O → Adenine + D-ribose in the cytosol. adenosine hydrolase (EC 3.2.2.8), encoded by ERR1022453.contigs.RAST.CDS.1241.
- H2O + IMP → Inosine + phosphate in the cytosol. 5-Nucleotidase (IMP) (EC 3.1.3.5, 3.1.3.99), encoded by ERR1022453.contigs.RAST.CDS.500.